One subsystem of 16bestgem Fragilariopsis cylindrus, a genome-scale metabolic model of Fragilariopsis cylindrus: 5 reactions and 12 genes.

reaction | equation | compartment | EC | gene rule | PMID
ATP:pyridoxal 5'-phosphotransferase | ATP + pyridoxine -> H+ + ADP + pyridoxine 5'-phosphate | cytosol | - | FRACYDRAFT_275493 | -
Pyridoxine 5-phosphate:oxygen oxidoreductase (deaminating) | dioxygen + pyridoxine 5'-phosphate -> hydrogen peroxide + pyridoxal 5'-phosphate | cytosol | - | (FRACYDRAFT_180008) or (FRACYDRAFT_163404) or (FRACYDRAFT_195174) or (FRACYDRAFT_248133) | -
Pyridoxine:NADP+ 4-oxidoreductase | NADP+ + pyridoxine <-> H+ + NADPH + pyridoxal | cytosol | - | (FRACYDRAFT_186879) or (FRACYDRAFT_160351) | -
ATP:pyridoxal 5'-phosphotransferase | pyridoxal + ATP -> pyridoxal 5'-phosphate + H+ + ADP | cytosol | - | FRACYDRAFT_275493 | -
phosphomethylpyrimidine kinase | 4-amino-2-methyl-5-(phosphooxymethyl)pyrimidine + ATP -> ADP + 4-amino-2-methyl-5-(diphosphooxymethyl)pyrimidine | cytosol | - | (FRACYDRAFT_153126 and FRACYDRAFT_161112) or (FRACYDRAFT_249311) or (FRACYDRAFT_199067 and FRACYDRAFT_184738) | -

Subsystem: 4-amino-2-methyl-5-diphosphomethylpyrimidine biosynthesis II